# Protein export - Dellaglioa kimchii
KEGG pathway dki03060
Organism: Dellaglioa kimchii (Prokaryotes > Bacteria > Bacilli > Dellaglioa)
Derived from the reference map by orthology, which does not show that the pathway is active here.
Only part of this genome's gene assignments is listed here.
Class: Genetic Information Processing > Folding, sorting and degradation

The protein export is the active transport of proteins from the cytoplasm to the exterior of the cell, or to the periplasmic compartment in Gram-negative bacteria. The sec dependent pathway is the general protein export system that transports newly synthesized proteins into or across the cell membrane. The translocation channel is formed from a conserved trimeric membrane protein complex, called the Sec61/SecY complex. The twin-arginine translocation (Tat) pathway is another protein transport system that transports folded proteins in bacteria, archaea, and chloroplasts. Many Tat systems comprise three functionally different membrane proteins, TatA, TatB, and TatC, but TatA and TatE seem to have overlapping functions, with TatA having by far the more important role.

Genes
- ffs (ACE83Q_04380): signal recognition particle 4.5S RNA [K01983]
- secA (ACE83Q_04215): preprotein translocase subunit SecA [K03070; EC 7.4.2.8]
- secE (ACE83Q_04470): preprotein translocase subunit SecE [K03073]
- secG (ACE83Q_00675): preprotein translocase subunit SecG [K03075]
- secY (ACE83Q_07145): preprotein translocase subunit SecY [K03076]
- lepB (ACE83Q_05975): signal peptidase I [K03100; EC 3.4.21.89]
- lspA (ACE83Q_02445): signal peptidase II [K03101; EC 3.4.23.36]
- ffh (ACE83Q_02705): signal recognition particle subunit SRP54 [K03106; EC 3.6.5.4]
- ftsY (ACE83Q_02715): fused signal recognition particle receptor [K03110]
- yajC (ACE83Q_03860): preprotein translocase subunit YajC [K03210]
- yidC (ACE83Q_03120): YidC/Oxa1 family membrane protein insertase [K03217]
- yidC (ACE83Q_06050): YidC/Oxa1 family membrane protein insertase [K03217]
